Styrene degradation - Arcobacter sp. L
KEGG pathway arc00643
Organism: Arcobacter sp. L (Prokaryotes > Bacteria > Campylobacterota > Arcobacter)
Genes are placed on KEGG's reference pathway by orthology. The organism may not use every step.
Class: Metabolism > Xenobiotics biodegradation and metabolism

Reactions
3-Vinylcatechol => 2-Hydroxy-6-oxoocta-2,4,7-trienoate. 3-Vinylcatechol + Oxygen <=> 2-Hydroxy-6-oxoocta-2,4,7-trienoate (R05404, EC 1.13.11.2). Catalysed by catechol 2,3-dioxygenase: ABLL_2447.
2-Hydroxy-6-oxoocta-2,4,7-trienoate => Acrylic acid + 2-Hydroxy-2,4-pentadienoate. 2-Hydroxy-6-oxoocta-2,4,7-trienoate + H2O <=> 2-Hydroxy-2,4-pentadienoate + Acrylic acid (R05362, EC 3.7.1.9). Catalysed by 2-hydroxymuconate-semialdehyde hydrolase: ABLL_2439.
